A KEGG organism pathway
Organism: Fusobacterium polymorphum (Prokaryotes > Bacteria > Fusobacteriota > Fusobacterium)
Genes are placed on KEGG's reference pathway by orthology. The organism may not use every step.

Interactions and regulation (reference wiring, genes placed by orthology)
penP inhibits beta-Lactam antibiotics.
beta-Lactam antibiotics inhibits ponA, pbpA and ftsI.

Genes
penP (ERS445057_02180): Beta-lactamase precursor [K17836; EC 3.5.2.6]
ponA (ERS445057_01776): Penicillin-binding protein 1A/1B [K05366; EC 2.4.99.28, 3.4.16.4]
pbpA (ERS445057_00985): Penicillin-binding protein A [K05515; EC 3.4.16.4]
ftsI (ERS445057_01041): Peptidoglycan synthase FtsI precursor [K03587; EC 3.4.16.4]

The pathway described above: beta-Lactam resistance - Fusobacterium polymorphum
KEGG pathway fpol01501
Class: Human Diseases > Drug resistance: antimicrobial
